MapMan bin: RNA biosynthesis > RNA polymerase II-dependent transcription > transcription co-activation > TAF module shared with SAGA/TFIId complexes > component TAF9
Species: Setaria viridis
Database: MapMan bin assignment (PLAZA 5.0)
Identifier: 15.3.4.1.3
Parent bin: RNA biosynthesis > RNA polymerase II-dependent transcription > transcription co-activation > TAF module shared with SAGA/TFIId complexes

Genes assigned to this bin (2):
- LOC117844475 (transcription initiation factor TFIID subunit 9)
- LOC117840136 (transcription initiation factor TFIID subunit 9)
